Starch and sucrose metabolism - Lelliottia sp. WB101
KEGG pathway lew00500
Organism: Lelliottia sp. WB101 (Prokaryotes > Bacteria > Enterobacteria > Lelliottia)
Derived from the reference map by orthology, which does not show that the pathway is active here.
Class: Metabolism > Carbohydrate metabolism

## Glycogen biosynthesis, glucose-1P => glycogen/starch (module M00854, complete in this genome)
1) D-Glucose 1-phosphate => UDP-glucose. UTP + D-Glucose 1-phosphate <=> Diphosphate + UDP-glucose (R00289, EC 2.7.7.9). Catalysed by UTP--glucose-1-phosphate uridylyltransferase: galU (DAI21_14540), DAI21_12810.
2) UDP-glucose => Amylose. Reaction R00292. No gene is listed for this step.
3) From the substrate of step 1: D-Glucose 1-phosphate => ADP-glucose. ATP + D-Glucose 1-phosphate <=> Diphosphate + ADP-glucose (R00948, EC 2.7.7.27). Catalysed by glucose-1-phosphate adenylyltransferase: glgC (DAI21_06120).
4) ADP-glucose => Amylose. ADP-glucose + Amylose <=> ADP + Amylose (R02421, EC 2.4.1.21). Catalysed by starch synthase: DAI21_06125.
5) Amylose <=> Starch (R02110, EC 2.4.1.18). Catalysed by 1,4-alpha-glucan branching enzyme: DAI21_06110.

## Glycogen degradation, glycogen => glucose-6P (module M00855, complete in this genome)
1) Starch => D-Glucose 1-phosphate. Starch + Orthophosphate <=> Amylose + D-Glucose 1-phosphate (R02111, EC 2.4.1.1). Catalysed by glycogen phosphorylase: DAI21_06130, DAI21_06160; 4-alpha-glucanotransferase: DAI21_06165; glycogen debranching enzyme: DAI21_06115.
2) D-Glucose 1-phosphate <=> D-Glucose 6-phosphate (R08639, EC 5.4.2.2). Catalysed by phosphoglucomutase: DAI21_20345.

## Further reactions
* D-Glucose => D-Glucose 6-phosphate. ATP + D-Glucose <=> ADP + D-Glucose 6-phosphate (R00299, EC 2.7.1.2). Catalysed by glucokinase: DAI21_11605.
* alpha,alpha-Trehalose => D-Glucose. alpha,alpha-Trehalose + H2O <=> 2 D-Glucose (R00010, EC 3.2.1.28). Catalysed by alpha,alpha-trehalase: treF (DAI21_05715), treA (DAI21_14105).
* D-Glucose 6-phosphate <=> D-Fructose 6-phosphate (R00771, EC 5.3.1.9). Catalysed by glucose-6-phosphate isomerase: DAI21_03130.
* UDP-glucose + D-Glucose 6-phosphate => alpha,alpha'-Trehalose 6-phosphate. UDP-glucose + alpha-D-Glucose 6-phosphate <=> UDP + alpha,alpha'-Trehalose 6-phosphate (R02737, EC 2.4.1.15). Catalysed by trehalose 6-phosphate synthase: DAI21_13495.
* alpha,alpha'-Trehalose 6-phosphate => D-Glucose + D-Glucose 6-phosphate. H2O + alpha,alpha'-Trehalose 6-phosphate <=> D-Glucose + D-Glucose 6-phosphate (R00837, EC 3.2.1.122, 3.2.1.93). Catalysed by trehalose-6-phosphate hydrolase: treC (DAI21_01780); maltose-6'-phosphate glucosidase: DAI21_11020, DAI21_04265.
* alpha,alpha'-Trehalose 6-phosphate => alpha,alpha-Trehalose. alpha,alpha'-Trehalose 6-phosphate + H2O <=> alpha,alpha-Trehalose + Orthophosphate (R02778, EC 3.1.3.12). Catalysed by trehalose 6-phosphate phosphatase: DAI21_13490.
* alpha,alpha-Trehalose => alpha,alpha'-Trehalose 6-phosphate. alpha,alpha-Trehalose + Protein N(pi)-phospho-L-histidine <=> alpha,alpha'-Trehalose 6-phosphate + Protein histidine (R02780, EC 2.7.1.201). Catalysed by sugar PTS system EIIA component: DAI21_11460; trehalose PTS system EIIBC or EIIBCA component: DAI21_01775.
* Cellobiose => D-Glucose. Cellobiose + H2O <=> 2 D-Glucose (R00306, EC 3.2.1.21). Catalysed by beta-glucosidase: DAI21_12450.
* Cellobiose => 6-Phospho-beta-D-glucosyl-(1,4)-D-glucose. Protein N(pi)-phospho-L-histidine + Cellobiose <=> Protein histidine + 6-Phospho-beta-D-glucosyl-(1,4)-D-glucose (R11172, EC 2.7.1.205). Catalysed by cellobiose PTS system EIIA component: DAI21_03305, DAI21_17695, DAI21_04160; cellobiose PTS system EIIB component: DAI21_14660, DAI21_03300, DAI21_17705, DAI21_04145; cellobiose PTS system EIIC component: celB (DAI21_11270), DAI21_19650, DAI21_09115, DAI21_01345, DAI21_17700, DAI21_04150, DAI21_21710.
* 6-Phospho-beta-D-glucosyl-(1,4)-D-glucose => D-Glucose 6-phosphate + D-Glucose. 6-Phospho-beta-D-glucosyl-(1,4)-D-glucose + H2O <=> D-Glucose + D-Glucose 6-phosphate (R00839, EC 3.2.1.86). Catalysed by 6-phospho-beta-glucosidase: DAI21_17685, DAI21_21715; 6-phospho-beta-glucosidase: DAI21_11240, DAI21_19655, DAI21_08900, DAI21_05430, DAI21_09630, DAI21_04155, DAI21_12410, DAI21_09120.
* Cellodextrin => Cellobiose + D-Glucose. Cellodextrin + (n-2) H2O <=> (n-2) D-Glucose + Cellobiose (R02887, EC 3.2.1.21). Catalysed by beta-glucosidase: DAI21_12450.
* Starch <=> Dextrin + Maltose (R02112, EC 3.2.1.1). Catalysed by alpha-amylase: DAI21_03595, DAI21_13280.
* Maltose => D-Glucose. Maltose + H2O <=> 2 D-Glucose (R00028, EC 3.2.1.20). Catalysed by alpha-glucosidase: DAI21_19625, DAI21_21845.
* Maltose => Maltose 6'-phosphate. Protein N(pi)-phospho-L-histidine + Maltose <=> Protein histidine + Maltose 6'-phosphate (R04111, EC 2.7.1.208). Catalysed by alpha-glucoside PTS system EIICB component: DAI21_01470; sugar PTS system EIIA component: DAI21_11460; maltose/glucose PTS system EIICB component: DAI21_11025, DAI21_09405, DAI21_16680.
* Maltose 6'-phosphate => D-Glucose + D-Glucose 6-phosphate. H2O + Maltose 6'-phosphate <=> D-Glucose + D-Glucose 6-phosphate (R00838, EC 3.2.1.122). Catalysed by maltose-6'-phosphate glucosidase: DAI21_11020, DAI21_04265.
* Maltose => D-Glucose + Amylose. Amylose + n D-Glucose <=> n Maltose (R05196, EC 2.4.1.25). Catalysed by 4-alpha-glucanotransferase: DAI21_06165.
* Maltodextrin => Maltose. Maltodextrin + H2O <=> Maltose (R11262, EC 3.2.1.1). Catalysed by alpha-amylase: DAI21_03595, DAI21_13280.
* Sucrose => D-Glucose + D-Fructose. Sucrose + H2O <=> D-Fructose + D-Glucose (R00801, EC 3.2.1.20). Catalysed by alpha-glucosidase: DAI21_19625, DAI21_21845.
* D-Fructose => D-Fructose 6-phosphate. ATP + D-Fructose <=> ADP + D-Fructose 6-phosphate (R00760, EC 2.7.1.4). Catalysed by fructokinase: DAI21_21890.
* Sucrose => Sucrose 6-phosphate. Sucrose + Protein N(pi)-phospho-L-histidine <=> Sucrose 6-phosphate + Protein histidine (R00811, EC 2.7.1.211). Catalysed by sucrose PTS system EIIBCA or EIIBC component: DAI21_10845.
* UDP-glucose => Cellulose. UDP-glucose + Cellulose <=> UDP + Cellulose (R02889, EC 2.4.1.12). Catalysed by cellulose synthase (UDP-forming): bcsA (DAI21_05580), bcsA (DAI21_05630).
* beta-D-Glucoside => D-Glucose. beta-D-Glucoside + H2O <=> D-Glucose + ROH (R03527, EC 3.2.1.21). Catalysed by beta-glucosidase: DAI21_12450.

## Modules complete in this genome
* Glycogen degradation, glycogen => glucose-6P (M00855)
* Glycogen biosynthesis, glucose-1P => glycogen/starch (M00854)
